MapMan bin: Cell wall organisation > pectin > rhamnogalacturonan II > biosynthesis > 2-keto-3-deoxymanno-octulosonic acid (KDO) biosynthesis > CMP-KDO synthetase
Species: Trifolium pratense
Database: MapMan bin assignment (PLAZA 5.0)
Identifier: 21.3.3.1.2.3
Parent bin: Cell wall organisation > pectin > rhamnogalacturonan II > biosynthesis > 2-keto-3-deoxymanno-octulosonic acid (KDO) biosynthesis

Genes assigned to this bin (1):
- TPR.G454
